Protein biosynthesis > organelle machinery > mitochondrial ribosome > large ribosomal subunit proteome > component mtRPL19
Schrenkiella parvula, MapMan bin assignment (PLAZA 5.0)

Identifier: 17.7.1.1.18
Parent bin: Protein biosynthesis > organelle machinery > mitochondrial ribosome > large ribosomal subunit proteome

Genes assigned to this bin (1):
- Sp6g31850
